Carbohydrate-active enzymes of one genome, by CAZy family (locus or protein name [GenBank protein]).
Glycoside Hydrolases (GH) in 19 proteins; GlycosylTransferases (GT) in 24 proteins; Carbohydrate Esterases (CE) in 1 proteins; Carbohydrate-Binding Modules (CBM) in 4 proteins

GH1
  G8B25_05910 (LacG) [UNL38848.1]
GH2
  G8B25_07860 [UNL39137.1]
GH3
  G8B25_10035 [UNL39493.1]
GH4
  G8B25_02315 [UNL38238.1]
GH13
  G8B25_02035 [UNL38193.1]
  G8B25_00395 (TreC) [UNL37945.1]
  G8B25_10355 [UNL39535.1]
  G8B25_02025 [UNL38191.1]
GH25
  G8B25_04245 [UNL38554.1]
  G8B25_06165 [UNL38889.1]
  G8B25_08580 [UNL39262.1]
GH31+CBM32
  G8B25_02075 [UNL38201.1]
GH32
  G8B25_10315 [UNL39531.1]
GH65
  G8B25_02045 [UNL38195.1]
GH73
  G8B25_02875 [UNL38331.1]
  G8B25_03670 [UNL38461.1]
GHnc
  G8B25_01750 [UNL38143.1]
  G8B25_08630 [UNL39269.1]
GT1
  G8B25_02685 (fragment) [UNL38301.1]
GT2
  G8B25_00525 [UNL37965.1]
  G8B25_01655 [UNL38129.1]
  G8B25_00510 [UNL37962.1]
  G8B25_00520 [UNL37964.1]
  G8B25_01965 [UNL39596.1]
  G8B25_02985 [UNL38347.1]
GT4
  G8B25_05070 [UNL38699.1]
  G8B25_01315 [UNL39585.1]
  G8B25_05075 [UNL38700.1]
  G8B25_09350 [UNL39391.1]
  G8B25_03620 [UNL38452.1]
GT8
  G8B25_10170 [UNL39508.1]
  G8B25_01765 [UNL38146.1]
GT14
  G8B25_09310 [UNL39388.1]
GT26
  G8B25_03615 [UNL38451.1]
GT28
  G8B25_05395 (MurG) [UNL38758.1]
GT32
  G8B25_03625 [UNL38453.1]
GT51
  G8B25_02390 [UNL38252.1]
  G8B25_07245 [UNL39055.1]
GT111
  G8B25_00530 [UNL37966.1]
GT119
  G8B25_05615 [UNL38797.1]
  G8B25_05205 [UNL38724.1]
GT125
  G8B25_00515 [UNL37963.1]
CE9
  G8B25_02080 (NagA) [UNL38202.1]
CBM34+GH13
  G8B25_02040 [UNL38194.1]
CBM50
  G8B25_06600 [UNL38953.1]
CBM50+CBM50
  G8B25_01905 [UNL38170.1]

Together, these records describe Lactobacillus delbrueckii L10.